ZBTB48: predicted functional interactions
Reactome functional interaction network. Organism: Homo sapiens.

ZBTB48 has a predicted functional interaction (classifier score) with CTCF (0.89), HIRA (0.91), ING3 (0.89), INO80E (0.92), MTF1 (0.90), OVOL3 (0.89), PBRM1 (0.91), SALL2 (0.89), THAP1 (0.91), TP53BP1 (0.91), ZBTB18 (0.89), ZBTB24 (0.96), ZBTB47 (0.94), ZBTB5 (0.89), ZBTB7A (0.93), ZBTB8A (0.96), ZBTB9 (0.96), ZFAT (0.88), ZFP1 (0.89), ZFP14 (0.88), ZFP2 (0.89), ZFP28 (0.89), ZFP30 (0.89), ZFP82 (0.89), ZIM3 (0.91), ZKSCAN1 (0.89), ZKSCAN4 (0.89), ZKSCAN5 (0.89), ZKSCAN7 (0.88), ZKSCAN8 (0.89), ZNF12 (0.89), ZNF121 (0.97), ZNF132 (0.91), ZNF135 (0.91), ZNF14 (0.89), ZNF140 (0.89), ZNF142 (0.91), ZNF154 (0.89), ZNF165 (0.89), ZNF169 (0.89), ZNF18 (0.89), ZNF182 (0.88), ZNF189 (0.89), ZNF197 (0.89), ZNF202 (0.89), ZNF213 (0.89), ZNF215 (0.89), ZNF224 (0.89), ZNF226 (0.89), ZNF227 (0.89), ZNF229 (0.89), ZNF23 (0.89), ZNF232 (0.89), ZNF239 (0.89), ZNF250 (0.89), ZNF251 (0.92), ZNF256 (0.89), ZNF260 (0.89), ZNF263 (0.89), ZNF267 (0.89), ZNF28 (0.91), ZNF283 (0.89), ZNF286A (0.89), ZNF286B (0.89), ZNF287 (0.89), ZNF30 (0.89), ZNF300 (0.89), ZNF302 (0.89), ZNF311 (0.89), ZNF317 (0.97), ZNF32 (0.89), ZNF320 (0.89), ZNF322 (0.89), ZNF324 (0.88), ZNF334 (0.91), ZNF33A (0.89), ZNF33B (0.89), ZNF341 (0.91), ZNF354A (0.89), ZNF354B (0.89), ZNF354C (0.89), ZNF37A (0.89), ZNF383 (0.90), ZNF394 (0.89), ZNF396 (0.89), ZNF397 (0.89), ZNF408 (0.94), ZNF415 (0.89), ZNF417 (0.89), ZNF418 (0.88), ZNF419 (0.89), ZNF420 (0.89), ZNF426 (0.89), ZNF429 (0.89), ZNF43 (0.89), ZNF444 (0.89), ZNF445 (0.89), ZNF446 (0.89), ZNF449 (0.91), ZNF454 (0.89), ZNF461 (0.89), ZNF470 (0.89), ZNF471 (0.89), ZNF473 (0.89), ZNF483 (0.89), ZNF484 (0.89), ZNF490 (0.91), ZNF493 (0.89), ZNF496 (0.89), ZNF500 (0.89), ZNF514 (0.89), ZNF528 (0.89), ZNF534 (0.91), ZNF543 (0.89), ZNF544 (0.89), ZNF546 (0.89), ZNF561 (0.88), ZNF565 (0.89), ZNF571 (0.89), ZNF573 (0.89), ZNF577 (0.89), ZNF584 (0.88), ZNF585A (0.88), ZNF585B (0.89), ZNF587 (0.89), ZNF600 (0.89), ZNF606 (0.89), ZNF607 (0.89), ZNF611 (0.91), ZNF615 (0.89), ZNF616 (0.89), ZNF621 (0.89), ZNF623 (0.89), ZNF624 (0.89), ZNF629 (0.89), ZNF630 (0.89), ZNF646 (0.89), ZNF652 (0.89), ZNF658 (0.91), ZNF665 (0.89), ZNF668 (0.89), ZNF670 (0.91), ZNF677 (0.89), ZNF681 (0.89), ZNF692 (0.90), ZNF699 (0.89), ZNF7 (0.89), ZNF74 (0.89), ZNF76 (0.90), ZNF765 (0.89).
ZBTB48 has a predicted functional interaction (classifier score) with ZNF770 (0.89), ZNF771 (0.93), ZNF772 (0.89), ZNF774 (0.89), ZNF777 (0.94), ZNF780A (0.89), ZNF782 (0.89), ZNF785 (0.89), ZNF789 (0.89), ZNF79 (0.89), ZNF790 (0.89), ZNF792 (0.89), ZNF808 (0.89), ZNF81 (0.89), ZNF816 (0.89), ZNF83 (0.89), ZNF836 (0.89), ZNF837 (0.94), ZNF841 (0.89), ZNF879 (0.89), ZSCAN10 (0.89), ZSCAN16 (0.89), ZSCAN22 (0.89), ZSCAN23 (0.89), ZSCAN25 (0.97), ZSCAN26 (0.88), ZSCAN29 (0.89), ZSCAN30 (0.89), ZSCAN31 (0.89), ZSCAN32 (0.89), ZSCAN4 (0.91), ZSCAN5A (0.89), ZSCAN5B (0.89), ZSCAN9 (0.90).